Organism: Eragrostis curvula
Source: MapMan bin assignment (PLAZA 5.0)

Genes assigned to this bin (2):
- EJB05_33559
- EJB05_52560

MapMan bin: Protein homeostasis > protein quality control > ER Quality Control (ERQC) machinery > BiP chaperone system > ERdj3B-BiP-SDF2 chaperone complex > co-chaperone component ERdj3a
Identifier: 19.1.1.2.1.2
Parent bin: Protein homeostasis > protein quality control > ER Quality Control (ERQC) machinery > BiP chaperone system > ERdj3B-BiP-SDF2 chaperone complex
